Carbon fixation pathways in prokaryotes - Planctobacterium marinum
KEGG pathway pmaw00720
Organism: Planctobacterium marinum (Prokaryotes > Bacteria > other Gammaproteobacteria > Planctobacterium)
Derived from the reference map by orthology, which does not show that the pathway is active here.
Only part of this genome's gene assignments is listed here.
Class: Metabolism > Energy metabolism

Carbon fixation is an important pathway for autotrophs living in various environments. Plants and cyanobacteria fix CO2 as organic compounds using solar energy mainly by the reductive pentose phosphate cycle (also called Calvin cycle, Calvin-Benson cycle, or Calvin-Benson-Bassham cycle). There are, at least, five additional carbon fixation pathways known to exist in autotrophic bacteria and archaea, which differ in reducing compounds, energy source, and oxygen sensitivity of enzymes. (i) The reductive citric acid cycle (Arnon-Buchanan cycle) is found in microaerophiles and anaerobes, such as green sulfur bacteria. In one complete turn of this cycle, four molecules of CO2 are fixed by the enzymes that are sensitive to oxygen, resulting in the production of one molecule of oxaloacetate, which is itself an intermediate of the cycle. (ii) The reductive acetyl-CoA pathway (Wood-Ljungdahl pathway) is found in strictly anaerobic bacteria and archaea (Proteobacteria, Planctomycetes, Spirochaetes, and Euryarchaeota), some of which are methane-forming. A bifunctional enzyme, carbon monoxide dehydrogenase/acetyl-CoA synthase, catalyzes the reactions from CO2 to CO and from CO2 to a methyl group, and then to generate acetyl-CoA. (iii) The 3-hydroxypropionate bicycle is found in some green non-sulphur bacteria of the family Chloroflexaceae. In one complete turn of this bicycle, three molecules of bicarbonate are converted into one molecule of pyruvate. In addition, this bicycle provides the secondary benefit of useful intermediates for biosynthesis: acetyl-CoA, glyoxylate, and succinyl-CoA. (iv) The hydroxypropionate-hydroxybutyrate cycle is found in aerobic Crenarchaeota, Acidianus, Metallosphaera, and Sulfolobales. Some of the intermediates and the carboxylation reactions are the same as in the 3-hydroxypropionate bicycle. One complete turn of this cycle generates two molecules of acetyl-CoA, one of which is reutilized in the the cycle and the other is removed for cell material biosynthesis. (v) The dicarboxylate-hydroxybutyrate cycle was named after its intermediates: succinate (a kind of dicarboxylate) and hydroxybutyrate. This cycle has been found only in Ignicoccus hospitals, a strictly anaerobic hyperthermophilic archaea. Recent genome study suggests that this cycle may exist in Desulfurococcales (to which Ignicoccus belongs) and Thermoproteales (a taxon close to the origin of archaea). The first half of the cycle, from acetyl-CoA to succinate-CoA, corresponds to the reductive citric acid cycle and the latter half of the cycle, from succinate-CoA to two molecules of acetyl-CoA, corresponds to the hydroxypropionate-hydroxybutyrate cycle.

## Reductive citrate cycle (Arnon-Buchanan cycle) (module M00173, partly present)
Step 1: Acetyl-CoA => Pyruvate. Reaction R01196 or R10866.
Step 2: Pyruvate => Phosphoenolpyruvate. ATP + Pyruvate + H2O <=> AMP + Phosphoenolpyruvate + Orthophosphate (R00199, EC 2.7.9.2). Catalysed by pyruvate, water dikinase: ppsA (MACH26_16700).
Step 3: Phosphoenolpyruvate => Oxaloacetate. Orthophosphate + Oxaloacetate <=> H2O + Phosphoenolpyruvate + CO2 (R00345, EC 4.1.1.31). Catalysed by phosphoenolpyruvate carboxylase: ppc (MACH26_41820).
Step 4: Oxaloacetate => (S)-Malate. (S)-Malate + NAD+ <=> Oxaloacetate + NADH + H+ (R00342, EC 1.1.1.37). Catalysed by malate dehydrogenase: mdh (MACH26_09090).
Step 5: (S)-Malate <=> Fumarate. (S)-Malate <=> Fumarate + H2O (R01082, EC 4.2.1.2). Catalysed by fumarate hydratase, class I: MACH26_19980; fumarate hydratase, class II: fumC (MACH26_05210).
Step 6: Fumarate <=> Succinate. Quinone + Succinate <=> Hydroquinone + Fumarate (R02164, EC 1.3.5.1). Catalysed by succinate dehydrogenase flavoprotein subunit: sdhA (MACH26_23800); succinate dehydrogenase iron-sulfur subunit: sdhB (MACH26_23790); succinate dehydrogenase cytochrome b subunit: sdhC (MACH26_23820); succinate dehydrogenase membrane anchor subunit: sdhD (MACH26_23810).
Step 7: Succinate => Succinyl-CoA. ATP + Succinate + CoA <=> ADP + Orthophosphate + Succinyl-CoA (R00405, EC 6.2.1.5). Catalysed by succinyl-CoA synthetase alpha subunit: MACH26_23750; succinyl-CoA synthetase beta subunit: sucC (MACH26_23760).
Step 8: Succinyl-CoA => 2-Oxoglutarate. Reaction R01197.
Step 9: 2-Oxoglutarate => Isocitrate. Isocitrate + NADP+ <=> 2-Oxoglutarate + CO2 + NADPH + H+ (R00267, EC 1.1.1.42). Catalysed by isocitrate dehydrogenase: idh (MACH26_16830).
Step 10: Isocitrate => cis-Aconitate. Isocitrate <=> cis-Aconitate + H2O (R01900, EC 4.2.1.3). Catalysed by aconitate hydratase 2 / 2-methylisocitrate dehydratase: acnB (MACH26_11640).
Step 11: cis-Aconitate => Citrate. Citrate <=> cis-Aconitate + H2O (R01325, EC 4.2.1.3). Catalysed by aconitate hydratase 2 / 2-methylisocitrate dehydratase: acnB.
Step 12: Citrate => (3S)-Citryl-CoA. Reaction R01322.
Step 13: (3S)-Citryl-CoA => Oxaloacetate + Acetyl-CoA. Reaction R00354.

## Further reactions
  Acetyl-CoA => Malonyl-CoA. ATP + Acetyl-CoA + HCO3- <=> ADP + Orthophosphate + Malonyl-CoA (R00742, EC 6.4.1.2). Catalysed by acetyl-CoA carboxylase, biotin carboxylase subunit: MACH26_38050; acetyl-CoA carboxylase carboxyl transferase subunit alpha: accA (MACH26_30990); acetyl-CoA carboxylase carboxyl transferase subunit beta: accD (MACH26_29380); acetyl-CoA carboxylase biotin carboxyl carrier protein: accB (MACH26_38060).
  Acetoacetyl-CoA => Acetyl-CoA. 2 Acetyl-CoA <=> CoA + Acetoacetyl-CoA (R00238, EC 2.3.1.9). Catalysed by acetyl-CoA C-acetyltransferase: ivdA (MACH26_23180).
  10-Formyltetrahydrofolate => 5,10-Methenyltetrahydrofolate. 5,10-Methenyltetrahydrofolate + H2O <=> 10-Formyltetrahydrofolate + H+ (R01655, EC 3.5.4.9). Catalysed by methylenetetrahydrofolate dehydrogenase (NADP+) / methenyltetrahydrofolate cyclohydrolase: folD (MACH26_12310).
  5,10-Methenyltetrahydrofolate => 5,10-Methylenetetrahydrofolate. 5,10-Methylenetetrahydrofolate + NADP+ <=> 5,10-Methenyltetrahydrofolate + NADPH (R01220, EC 1.5.1.5). Catalysed by methylenetetrahydrofolate dehydrogenase (NADP+) / methenyltetrahydrofolate cyclohydrolase: folD.
  5,10-Methylenetetrahydrofolate => 5-Methyltetrahydrofolate. 5-Methyltetrahydrofolate + NAD+ <=> 5,10-Methylenetetrahydrofolate + NADH + H+ (R07168, EC 1.5.1.54). Catalysed by methylenetetrahydrofolate reductase (NADH): metF (MACH26_02020).
  Acetate => Acetyl-CoA. ATP + Acetate + CoA <=> AMP + Diphosphate + Acetyl-CoA (R00235, EC 6.2.1.1). Catalysed by acetyl-CoA synthetase: acsA (MACH26_06450).
